L-proline biosynthesis in Haloarcula salinisoli

Class: Amino-acid biosynthesis. Proteins placed by automatic annotation (unreviewed entries).

Sub-pathway: L-glutamate 5-semialdehyde from L-glutamate
Step 1 of 2: glutamate 5-kinase (EC 2.7.2.11). Genes: proB (EGD98_09785, A0A8J8C828)
  L-glutamate + ATP = L-glutamyl 5-phosphate + ADP [RHEA:14877]
Step 2 of 2: glutamate-5-semialdehyde dehydrogenase (EC 1.2.1.41). Genes: proA (EGD98_09780, A0A8J8CCV5)
  L-glutamate 5-semialdehyde + phosphate + NADP(+) = L-glutamyl 5-phosphate + NADPH + H(+) [RHEA:19541]

Sub-pathway: L-proline from L-glutamate 5-semialdehyde
Step 1 of 1: pyrroline-5-carboxylate reductase (EC 1.5.1.2). Genes: proC (EGD98_09790, A0A8J8C844)
  L-proline + NAD(+) = (S)-1-pyrroline-5-carboxylate + NADH + 2 H(+) [RHEA:14105]
  L-proline + NADP(+) = (S)-1-pyrroline-5-carboxylate + NADPH + 2 H(+) [RHEA:14109]
